Murein Biosynthesis in Devosia chinhatensis IPL18
Subsystem of EMBL GEMs Devosia chinhatensis IPL18, a genome-scale metabolic model of Devosia chinhatensis IPL18. It holds 6 reactions and 5 genes.
The model file names no subsystems; reactions are grouped by the subsystem or pathway that their identifiers have in BiGG, VMH, KEGG or MetaCyc, so a group may be only a fragment of its pathway.

reaction | equation | compartment | EC | gene rule | PMID
MDDCP5pp: Murein D,D-carboxypeptidase (murein5p3p) (periplasm) | H2O + Two linked disacharide pentapeptide and tripeptide murein units (uncrosslinked, middle of chain) → D-Alanine + Two linked disacharide tetrapeptide and tripeptide murein units (uncrosslinked, middle of chain) | periplasm | 3.4.16.4 | WP_052715706.1 or WP_052715717.1 | -
MPTG: Murein polymerizing transglycosylase | 2 Undecaprenyl-diphospho-N-acetylmuramoyl-(N-acetylglucosamine)-L-ala-D-glu-meso-2,6-diaminopimeloyl-D-ala-D-ala [cytosol] → 2 H+ [cytosol] + 2 Undecaprenyl diphosphate [cytosol] + Two linked disacharide pentapeptide murein units (uncrosslinked, middle of chain) [periplasm] | several | - | WP_046104333.1 or WP_046104947.1 or WP_084620325.1 | -
MCTP1Bpp: Murein crosslinking transpeptidase 1B:(A2pm->A2pm) (periplasm) | Two linked disacharide pentapeptide murein units (uncrosslinked, middle of chain) → D-Alanyl-D-alanine + Two disacharide linked murein units, pentapeptide corsslinked tripeptide (A2pm->A2pm) (middle of chain) | periplasm | - | - | -
MLDCP3App: Murein L,D-carboxypeptidase (murein5px3p) (periplasm) | H2O + Two disacharide linked murein units, pentapeptide corsslinked tripeptide (A2pm->A2pm) (middle of chain) → D-Alanyl-D-alanine + Two disacharide linked murein units, tripeptide crosslinked tripeptide (A2pm->A2pm) (middle of chain) | periplasm | 3.4.17.13 | - | -
MDDCP3pp: Murein D,D-carboxypeptidase (murein5p5p) (periplasm) | H2O + Two linked disacharide pentapeptide murein units (uncrosslinked, middle of chain) → D-Alanine + Two linked disacharide pentapeptide and tetrapeptide murein units (uncrosslinked, middle of chain) | periplasm | 3.4.16.4 | WP_052715706.1 or WP_052715717.1 | -
MDDCP4pp: Murein D,D-carboxypeptidase (murein5p4p) (periplasm) | H2O + Two linked disacharide pentapeptide and tetrapeptide murein units (uncrosslinked, middle of chain) → D-Alanine + Two linked disacharide tetrapeptide murein units (uncrosslinked, middle of chain) | periplasm | 3.4.16.4 | WP_052715706.1 or WP_052715717.1 | -